Organism: Escherichia coli Nissle 1917
Source: ECOL316435-WGSCyc 22.0 (computationally predicted pathway/genome database)

Steps:
1. 2 L-glutamine + acetyl-CoA => N-acetylglutaminylglutamine + coenzyme A + H2O + H+
   no enzyme is linked to this step in the database
2. N-acetylglutaminylglutamine + L-glutamine => N-acetylglutaminylglutamine amide + L-glutamate
   enzyme: Predicted glutamine amidotransferase, encoded by GNBM-3460

Genes (1): GNBM-3460

This is the pathway N-acetylglutaminylglutamine amide biosynthesis

Identifier: PWY-7054
Pathway class: Organic Solutes Biosynthesis
Evidence: computational
